Lipid metabolism > lipid trafficking > endoplasmic reticulum-plasma membrane lipid transfer > lipid transfer protein (ORP3a)
Magnolia biondii, MapMan bin assignment (PLAZA 5.0)

Identifier: 5.8.1.1
Parent bin: Lipid metabolism > lipid trafficking > endoplasmic reticulum-plasma membrane lipid transfer

Genes assigned to this bin (2):
- MBI05_g28382_MAGBIO
- MBI14_g12117_MAGBIO
